A KEGG organism pathway
Organism: Streptomyces tubercidicus (Prokaryotes > Bacteria > Actinomycetota > Streptomyces)
The steps and any description are KEGG's general ones. This genome's genes are matched to them by orthology.

Genes:
* nth (STRTU_003181): endonuclease III [K10773; EC 3.2.2.-, 4.2.99.18]
* STRTU_000618: uracil-DNA glycosylase [K03648; EC 3.2.2.27]
* STRTU_006466: uracil-DNA glycosylase [K03648; EC 3.2.2.27]
* STRTU_003010: A/G-specific adenine glycosylase [K03575; EC 3.2.2.31]
* STRTU_005596: DNA-3-methyladenine glycosylase [K03652; EC 3.2.2.21]
* mutM (STRTU_001960): bifunctional DNA-formamidopyrimidine glycosylase/DNA-(apurinic or apyrimidinic site) lyase [K10563; EC 3.2.2.23, 4.2.99.18]
* STRTU_005192: Fpg/Nei family DNA glycosylase [K10563; EC 3.2.2.23, 4.2.99.18]
* STRTU_001801: Fpg/Nei family DNA glycosylase [K05522; EC 3.2.2.-, 4.2.99.18]
* STRTU_004723: Fpg/Nei family DNA glycosylase [K05522; EC 3.2.2.-, 4.2.99.18]
* STRTU_000348: helix-turn-helix domain-containing protein [K13529; EC 3.2.2.21]
* STRTU_001179: DNA-3-methyladenine glycosylase 2 family protein [K13529; EC 3.2.2.21]
* STRTU_002374: DNA-3-methyladenine glycosylase I [K01246; EC 3.2.2.20]
* mug (STRTU_000402): G/U mismatch-specific DNA glycosylase [K03649; EC 3.2.2.28]
* STRTU_006626: uracil-DNA glycosylase [K21929; EC 3.2.2.27]
* STRTU_001219: exodeoxyribonuclease III [K01142; EC 3.1.11.2]
* STRTU_004207: exodeoxyribonuclease III [K01142; EC 3.1.11.2]
* STRTU_005290: deoxyribonuclease IV [K01151; EC 3.1.21.2]
* polA (STRTU_005425): DNA polymerase I [K02335; EC 2.7.7.7]
* ligA (STRTU_002055): NAD-dependent DNA ligase LigA [K01972; EC 6.5.1.2]

This pathway is Base excision repair - Streptomyces tubercidicus.
KEGG pathway stud03410
Class: Genetic Information Processing > Replication and repair
